Pyrimidine degradation in Acidilobus saccharovorans 345-15

Genome GCF_000144915.1 (Crenarchaeota); 3 of 7 orthologous groups present.

- PncA, Ureidoacrylate amidohydrolase (COG1335; EC 3.5.1.110): ASAC_RS04240 (WP_148217141.1, 184 aa)
- RidA, Enamine deaminase RidA (COG0251; EC 3.5.99.10): ASAC_RS04760 (WP_013266861.1, 127 aa)
- RutF, NADH-flavin reductase (COG1853; EC 1.5.1.42): ASAC_RS07370 (WP_148217216.1, 160 aa)
Not found in this genome: SsuD (COG2141), NfnB (COG0778), YdfG (COG4221), UraA (COG2233)
